Phosphatidylethanolamine biosynthesis in Rhodnius neglectus

Class: Phospholipid metabolism. Proteins placed by automatic annotation (unreviewed entries).

Other members. Genes: A0A0N7Z8Y8
